Protein biosynthesis > organelle machinery > mitochondrial ribosome > large ribosomal subunit proteome > component mtRPL24
Petunia axillaris, MapMan bin assignment (PLAZA 5.0)

Identifier: 17.7.1.1.23
Parent bin: Protein biosynthesis > organelle machinery > mitochondrial ribosome > large ribosomal subunit proteome

Genes assigned to this bin (1):
- Peaxi162Scf00408g00833
